Reactions with no subsystem in Xanthomonas phaseoli pv. manihotis str. CIO151 (part 1 of 3)
Subsystem of Xam_rpfCGH_CSM_DEGs_workspace (davidoctaviobotero/Xpm_metabolic_model), a genome-scale metabolic model of Xanthomonas phaseoli pv. manihotis str. CIO151. It holds 699 reactions and 428 genes.

reaction | equation | compartment | EC | gene rule | PMID
ACACT1 | CoA + Acetoacetyl-CoA <=> 2 Acetyl-CoA | cytosol | - | (1185660.4.peg.1581 or 1185660.4.peg.193 or 1185660.4.peg.2235) or (1185660.4.peg.2235 or 1185660.4.peg.709 or 1185660.4.peg.193 or 1185660.4.peg.1581) | -
MNXR14578 | Acetyl-CoA + Oxaloacetate <=> Malonyl CoA C24H33N7O19P3S + Pyruvate | cytosol | - | 1185660.4.peg.3128 | -
MNXR8203 | CoA + MNXM4735 <=> Malonyl CoA C24H33N7O19P3S + Anthranilate | cytosol | - | 1185660.4.peg.1287 | -
MNXR8328 | Diphosphate + MNXM4718 <=> ATP C10H12N5O13P3 + Anthranilate | cytosol | - | 1185660.4.peg.1286 | -
MNXR8994 | CoA + NADP+ + Malonate semialdehyde <=> H+ + NADPH + Malonyl CoA C24H33N7O19P3S | cytosol | - | 1185660.4.peg.2630 | -
MNXR6030 | Pyruvate + L-3-Amino-isobutanoate <=> L-Alanine + mmsa | cytosol | - | 1185660.4.peg.2108 or 1185660.4.peg.2124 | -
Biomass | 0.00309647 10-Formyltetrahydrofolate + 40.1102 ATP C10H12N5O13P3 + 0.219088 L-Glutamate + 0.00309647 NAD+ + 35.5403 H2O + 0.00309647 CoA + 0.00309647 NADP+ + 0.00309647 ACP + 0.00309647 Thiamine diphosphate + 0.135407 GTP C10H12N5O14P3 + 0.00309647 FAD + 0.219088 L-Glutamine + 0.00309647 S-Adenosyl-L-methionine + 0.00309647 Adenosylcobalamin + 0.200831 L-Aspartate + 0.50987 Glycine + 0.427934 L-Alanine + 0.00309647 5,6,7,8-Tetrahydrofolate + 0.00309647 2-Demethylmenaquinone 8 + 0.00309647 Menaquinone 8 + 0.0761465 L-Cysteine + 0.00309647 Putrescine + 0.00309647 Spermidine + 0.246697 L-Arginine + 0.200831 L-Asparagine + 0.0160207 DGTP C10H12N5O13P3 + 0.375389 L-Leucine + 0.352233 L-Valine + 0.00309647 Fe2+ + 0.184355 L-Proline + 0.0908319 UTP C9H11N2O15P3 + 0.00309647 Calcium + 0.0792636 L-Histidine + 0.211073 L-Threonine + 0.00309647 Zinc + 0.00309647 Pyridoxal 5'-phosphate + 0.00309647 Iron (Fe3+) + 0.00309647 Manganese + 0.241799 L-Isoleucine + 0.00309647 Ubiquinone-8 + 0.00309647 Riboflavin C17H20N4O6 + 0.0160207 DATP C10H12N5O12P3 + 0.010648 Phosphatidylethanolamine (dioctadecanoyl, n-C18:0) + 0.00309647 5-Methyltetrahydrofolate + 0.0250106 Di trans poly cis Undecaprenyl diphosphate C55H89O7P2 + 0.0160207 DCTP C9H12N3O13P3 + 0.0160207 DTTP C10H13N2O14P3 + 0.00309647 Chloride + 0.0250106 Core oligosaccharide lipid A + 0.010648 MNXM5124 + 0.010648 MNXM5129 + DNA + 0.179456 L-Serine + 0.00309647 MNXM57 + 0.00309647 Sulfate + 0.010648 MNXM6175 + 0.127801 L-Methionine + 0.010648 MNXM6297 + 0.00309647 Copper + 0.0841036 CTP C9H12N3O14P3 + 0.010648 MNXM6440 + 0.00309647 Magnesium + 0.010648 MNXM7294 + 0.010648 MNXM7305 + 0.010648 Phosphatidylglycerol (dioctadecanoyl, n-C18:0) + 0.0250106 MNXM7630 + 0.120677 L-Tyrosine + protein + 0.00309647 Protoheme C34H30FeN4O4 + 0.285438 L-Lysine + RNA c + 0.00309647 Siroheme C42H36FeN4O16 + 0.00309647 Co2+ + 0.0472019 L-Tryptophan + 0.00309647 Potassium + 0.154519 L-Phenylalanine => 40.0562 H+ + 40 ADP C10H12N5O10P2 + 39.9969 Phosphate + 0.484601 Diphosphate + 0.00309647 Apoprotein + BIOMASS + 0.00309647 5,6-Dimethylbenzimidazole + 0.00309647 Cobinamide + 0.0250106 MNXM5258 | cytosol | - | unknown gene | -
EX_Biomass_e | BIOMASS => | cytosol | - | unknown gene | -
OF_Biomass_Synthesis | 0.2 BIOMASS + 0.8 MNXM22459 => | cytosol | - | unknown gene | -
MNXR28652 | H+ + Undecaprenyl phosphate + MNXM8675 <=> MNXM5258 + Prenol-45n teichoic acid | cytosol | - | unknown gene and (1185660.4.peg.4401 or 1185660.4.peg.3488) | -
MNXR28653 | MNXM5258 + Prenol-45n teichoic acid-glucose substituted <=> H+ + Undecaprenyl phosphate + MNXM8674 | cytosol | - | (1185660.4.peg.3488 or 1185660.4.peg.4401) and unknown gene | -
MNXR28654 | MNXM5258 + MNXM12741 <=> H+ + Undecaprenyl phosphate + MNXM8673 | cytosol | - | (1185660.4.peg.3488 or 1185660.4.peg.4401) and unknown gene | -
MNXR65498 | UDP C9H11N2O12P2 + MNXM1136 <=> Undecaprenyl phosphate + Uridine 5''-diphospho-{beta}-4-deoxy-4-formamido-L-arabinose | cytosol | - | 1185660.4.peg.706 | -
MNXR67415 | MNXM5258 + Undecaprenyl-diphospho-N-acetylmuramoyl-(N-acetylglucosamine)-L-ala-D-glu-meso-2,6-diaminopimeloyl-D-ala-D-ala <=> H+ + Di trans poly cis Undecaprenyl diphosphate C55H89O7P2 + MNXM7630 | cytosol | - | 1185660.4.peg.3213 or 1185660.4.peg.2843 | -
MNXR55989 | H2O + Di trans poly cis Undecaprenyl diphosphate C55H89O7P2 => H+ + Phosphate + Undecaprenyl phosphate | cytosol | - | 1185660.4.peg.181 | -
MNXR55990 | 8 Diphosphate + Di trans poly cis Undecaprenyl diphosphate C55H89O7P2 <=> 8 Isopentenyl diphosphate + Farnesyl diphosphate | cytosol | - | 1185660.4.peg.1659 | -
MNXR57329 | Diphosphate + MNXM3403 <=> Farnesyl diphosphate | cytosol | - | 1185660.4.peg.2632 | -
rxn12008_c0: rxn12008 | Isopentenyl diphosphate + All-trans-Heptaprenyl diphosphate => Diphosphate + MNXM53112 | cytosol | 2.5.1.- | 1185660.4.peg.2670 or 1185660.4.peg.3117 | -
G12289 | Di trans poly cis Undecaprenyl diphosphate C55H89O7P2 + UDPglucose => UMP C9H11N2O9P + MXNM5615 | cytosol | - | 1185660.4.peg.2505 | -
G12290 | UDPglucose + MXNM5615 => UMP C9H11N2O9P + MNXM5639 | cytosol | - | 1185660.4.peg.2496 | -
MNXR113143 | H+ + GDP-D-mannose + MNXM5639 => GDP C10H12N5O11P2 + MNXM2971 | cytosol | - | 1185660.4.peg.2501 | -
MNXR113142 | H+ + UDP-D-glucuronate + MNXM2971 => UDP C9H11N2O12P2 + MNXM2980 | cytosol | - | 1185660.4.peg.2498 | -
MNXR113144 | GDP-D-mannose + MNXM2980 => H+ + GDP C10H12N5O11P2 + MNXM3223 | cytosol | - | 1185660.4.peg.2500 | -
MNXR117163 | Acetyl-CoA + MNXM3223 => CoA + MNXM8499 | cytosol | - | 1185660.4.peg.2503 | -
MNXR117165 | Phosphoenolpyruvate + MNXM8499 => Phosphate + MNXM10150 | cytosol | - | 1185660.4.peg.2497 | -
gumBCEJ | MNXM10150 + MNXM12362 => Di trans poly cis Undecaprenyl diphosphate C55H89O7P2 + MNXM22459 | cytosol | - | 1185660.4.peg.2507 and 1185660.4.peg.2506 and 1185660.4.peg.2504 and 1185660.4.peg.2499 | -
G12296 | Acetyl-CoA + MNXM8499 => CoA + MNXM12362 | cytosol | - | 1185660.4.peg.2502 | -
MNXR55674 | UDP-2,3-bis(3-hydroxytetradecanoyl)glucosamine + LipidX HP <=> H+ + UDP C9H11N2O12P2 + Lipid A Disaccharide | cytosol | - | 1185660.4.peg.1650 | -
MNXR59665 | 2 H+ + UDP C9H11N2O12P2 + MNXM5582 <=> MNXM2794 + MNXM5324 | cytosol | - | 1185660.4.peg.2152 | -
MNXR65450 | H+ + UDP C9H11N2O12P2 + MNXM4549 <=> MNXM4550 + UDPgalactose | cytosol | - | 1185660.4.peg.1650 | -
rxn06453_c0: UDP-alpha-D-glucose:glycogenin alpha-D-glucosyltransferase | UDP C9H11N2O12P2 + MNXM8658 <=> UDPglucose + MNXM93437 | cytosol | 2.4.1.186 | 1185660.4.peg.2519 | -
MNXR94192 | UDPglucose + MNXM92389 => 5 H+ + UDP C9H11N2O12P2 + Glucosyl-inner core oligosaccharide lipid A | cytosol | - | unknown gene | -
MNXR46338 | H2O + MNXM8263 <=> L-Glutamate + L-Alanine | cytosol | - | (1185660.4.peg.3572 or 1185660.4.peg.1672) or 1185660.4.peg.3472 or 1185660.4.peg.3347 or 1185660.4.peg.231 or 1185660.4.peg.3858 or 1185660.4.peg.231 | -
MNXR63966 | H2O + MNXM40494 <=> L-Aspartate + L-Alanine | cytosol | - | (1185660.4.peg.3572 or 1185660.4.peg.1672) or 1185660.4.peg.3472 or 1185660.4.peg.3347 or 1185660.4.peg.231 or 1185660.4.peg.3858 or 1185660.4.peg.231 | -
MNXR63967 | H2O + MNXM40495 <=> L-Glutamine + L-Alanine | cytosol | - | (1185660.4.peg.3572 or 1185660.4.peg.1672) or 1185660.4.peg.3472 or 1185660.4.peg.3347 or 1185660.4.peg.231 or 1185660.4.peg.3858 or 1185660.4.peg.231 | -
MNXR63968 | H2O + MNXM15783 <=> Glycine + L-Alanine | cytosol | - | (1185660.4.peg.1672 or 1185660.4.peg.3572) or 1185660.4.peg.3472 or 1185660.4.peg.3347 or 1185660.4.peg.231 or 1185660.4.peg.3858 or 1185660.4.peg.231 | -
MNXR63969 | L-Alanine + L-Histidine <=> H2O + MNXM40496 | cytosol | - | (1185660.4.peg.1672 or 1185660.4.peg.3572) or 1185660.4.peg.3472 or 1185660.4.peg.3347 or 1185660.4.peg.231 or 1185660.4.peg.3858 or 1185660.4.peg.231 | -
MNXR80876 | H+ + H2O + MNXM8868 <=> L-Alanine + L-Methionine | cytosol | - | (1185660.4.peg.1672 or 1185660.4.peg.3572) or 1185660.4.peg.3472 or 1185660.4.peg.3347 or 1185660.4.peg.231 or 1185660.4.peg.3858 or 1185660.4.peg.231 | -
MNXR80879 | L-Alanine + L-Threonine <=> H2O + MNXM8264 | cytosol | - | (1185660.4.peg.3572 or 1185660.4.peg.1672) or 1185660.4.peg.3472 or 1185660.4.peg.3347 or 1185660.4.peg.231 or 1185660.4.peg.3858 or 1185660.4.peg.231 | -
MNXR2930 | MNXM123 + S-Methyl-L-methionine <=> H+ + 2 L-Methionine | cytosol | - | 1185660.4.peg.1633 | -
MNXR3495 | 5-Methyltetrahydrofolate + MNXM123 <=> 5,6,7,8-Tetrahydrofolate + L-Methionine | cytosol | - | 1185660.4.peg.1415 or 1185660.4.peg.1417 | -
MNXR63965 | Glycine + L-Methionine <=> H2O + MNXM55287 | cytosol | - | (1185660.4.peg.3572 or 1185660.4.peg.1672) or 1185660.4.peg.3472 or 1185660.4.peg.3347 or 1185660.4.peg.231 or 1185660.4.peg.3858 or 1185660.4.peg.231 | -
MNXR7613 | MNXM123 + 5mthglu <=> L-Methionine + Tetrahydropteroyltri L glutamate C24H34N8O12 | cytosol | - | 1185660.4.peg.339 | -
MNXR29256 | S-Adenosyl-L-methionine + Tetrahydropteroyltri L glutamate C24H34N8O12 => H+ + S-Adenosyl-L-homocysteine + 5mthglu | cytosol | - | 1185660.4.peg.339 | -
MNXR5475 | S-Adenosyl-L-methionine + Uroporphyrinogen III <=> H+ + S-Adenosyl-L-homocysteine + MNXM2152 | cytosol | - | 1185660.4.peg.2204 | -
MNXR6043 | S-Adenosyl-L-methionine + MNXM2152 <=> S-Adenosyl-L-homocysteine + Dihydrosirohydrochlorin | cytosol | - | 1185660.4.peg.2204 | -
MNXR578 | Adenosine + MNXM123 <=> H2O + S-Adenosyl-L-homocysteine | cytosol | - | 1185660.4.peg.847 or 1185660.4.peg.1888 | -
MNXR7721 | S-Adenosyl-L-methionine + MNXM1988 <=> H+ + S-Adenosyl-L-homocysteine + MNXM1920 | cytosol | - | 1185660.4.peg.1826 | -
MNXR81103 | H+ + S-Adenosyl-L-homocysteine + Menaquinone 7 C46H64O2 => S-Adenosyl-L-methionine + MNXM715 | cytosol | - | unknown gene | -
MNXR79883 | H+ + NADH + CO2 + Diphosphate + MNXM715 => NAD+ + All-trans-Heptaprenyl diphosphate + 1,4-Dihydroxy-2-naphthoate | cytosol | - | unknown gene | -
MNXR2929 | S-Adenosyl-L-methionine + MNXM123 => H+ + S-Adenosyl-L-homocysteine + L-Methionine | cytosol | - | 1185660.4.peg.1633 | -
MNXR8221 | 3 H+ + 3 5-Methylthioadenosine + MNXM2055 <=> 3 S-Adenosyl-L-methionine | cytosol | - | 1185660.4.peg.3364 or 1185660.4.peg.3699 | -
MNXR85363 | S-Adenosyl-L-methionine + MNXM5555 => S-Adenosyl-L-homocysteine + Ubiquinone-8 | cytosol | - | unknown gene | -
GHMT | H2O + Glycine + 5,10-Methylenetetrahydrofolate <=> 5,6,7,8-Tetrahydrofolate + L-Serine | cytosol | - | 1185660.4.peg.772 | -
MNXR14768 | L-Serine + MNXM123 <=> H2O + MNXM7231 | cytosol | - | (1185660.4.peg.4405 or 1185660.4.peg.3491) or (1185660.4.peg.3491 or 1185660.4.peg.4405) | -
MNXR15065 | H+ + Succinate + MNXM7231 <=> L-Cysteine + O-Succinyl-L-homoserine | cytosol | - | 1185660.4.peg.2760 | -
MNXR29604 | Glycine + L-Cysteine <=> H2O + MNXM8666 | cytosol | - | (1185660.4.peg.1672 or 1185660.4.peg.3572) or 1185660.4.peg.3472 or 1185660.4.peg.3347 or 1185660.4.peg.231 or 1185660.4.peg.3858 or 1185660.4.peg.231 | -
MNXR79604 | H+ + Acetate + MNXM7231 <=> L-Cysteine + O Acetyl L homoserine C6H11NO4 | cytosol | - | 1185660.4.peg.2760 | -
MNXR93698 | H2O + MNXM7231 => 2-Oxobutanoate + Ammonium + L-Cysteine | cytosol | - | 1185660.4.peg.3490 or 1185660.4.peg.4403 | -
MNXR14719 | NADH + 2-Oxobutanoate + CO2 <=> NAD+ + D-erythro-3-Methylmalate | cytosol | - | 1185660.4.peg.3285 | -
MNXR28683 | L-Serine + MNXM8379 => 2 H+ + CMP C9H12N3O8P + MNXM11393 | cytosol | - | 1185660.4.peg.2356 or 1185660.4.peg.3482 | -
MNXR28689 | 2 H+ + MNXM11393 <=> CO2 + MNXM7305 | cytosol | - | 1185660.4.peg.2635 | -
MNXR17268 | H+ + CMP C9H12N3O8P + MNXM1516 <=> MNXM3424 + CDPethanolamine C11H19N4O11P2 | cytosol | - | 1185660.4.peg.819 | -
MNXR17265 | H2O + MNXM1516 <=> H+ + Ethanolamine phosphate C2H7NO4P + MNXM3424 | cytosol | - | 1185660.4.peg.1053 or 1185660.4.peg.2892 | -
MNXR85428 | H+ + CMP C9H12N3O8P + MNXM3421 <=> CDPethanolamine C11H19N4O11P2 + 1-alkyl 2-acylglycerol | cytosol | - | 1185660.4.peg.819 | -
MNXR28716 | CMP C9H12N3O8P + MNXM11392 <=> Glycerol 3-phosphate + MNXM8379 | cytosol | - | 1185660.4.peg.496 or 1185660.4.peg.2313 | -
MNXR80501 | Diphosphate + MNXM8379 <=> CTP C9H12N3O14P3 + MNXM6580 | cytosol | - | 1185660.4.peg.1658 or 1185660.4.peg.503 | -
MNXR28710 | ATP C10H12N5O13P3 + MNXM7958 <=> ADP C10H12N5O10P2 + MNXM6580 | cytosol | - | 1185660.4.peg.885 | -
KDOCT | CTP C9H12N3O14P3 + 3-Deoxy-D-manno-2-octulosonate => Diphosphate + CMP-3-deoxy-D-manno-octulosonate | cytosol | - | 1185660.4.peg.2317 or (1185660.4.peg.1658 or 1185660.4.peg.503) | -
MNXR71295 | Diphosphate + MNXM3941 <=> H+ + CTP C9H12N3O14P3 + MNXM1491 | cytosol | - | 1185660.4.peg.1763 | -
MNXR80502 | Diphosphate + MNXM8377 <=> CTP C9H12N3O14P3 + MNXM6573 | cytosol | - | 1185660.4.peg.503 or 1185660.4.peg.1658 | -
MNXR28711 | ATP C10H12N5O13P3 + MNXM7956 <=> ADP C10H12N5O10P2 + MNXM6573 | cytosol | - | 1185660.4.peg.885 | -
MNXR80503 | Diphosphate + MNXM8382 <=> CTP C9H12N3O14P3 + MNXM6583 | cytosol | - | 1185660.4.peg.1658 or 1185660.4.peg.503 | -
MNXR28712 | ATP C10H12N5O13P3 + MNXM7961 <=> ADP C10H12N5O10P2 + MNXM6583 | cytosol | - | 1185660.4.peg.885 | -
MNXR80504 | Diphosphate + MNXM8381 <=> CTP C9H12N3O14P3 + MNXM6582 | cytosol | - | 1185660.4.peg.1658 or 1185660.4.peg.503 | -
MNXR28713 | ATP C10H12N5O13P3 + MNXM7960 <=> ADP C10H12N5O10P2 + MNXM6582 | cytosol | - | 1185660.4.peg.885 | -
MNXR80505 | Diphosphate + MNXM8378 <=> CTP C9H12N3O14P3 + MNXM6574 | cytosol | - | 1185660.4.peg.503 or 1185660.4.peg.1658 | -
MNXR28714 | ATP C10H12N5O13P3 + MNXM7957 <=> ADP C10H12N5O10P2 + MNXM6574 | cytosol | - | 1185660.4.peg.885 | -
MNXR80506 | Diphosphate + MNXM8380 <=> CTP C9H12N3O14P3 + MNXM6581 | cytosol | - | 1185660.4.peg.1658 or 1185660.4.peg.503 | -
MNXR28715 | ATP C10H12N5O13P3 + MNXM7959 <=> ADP C10H12N5O10P2 + MNXM6581 | cytosol | - | 1185660.4.peg.885 | -
MNXR28660 | Tetradecanoyl-CoA (n-C14:0CoA) + Glycerol 3-phosphate => CoA + 1-tetradecanoyl-sn-glycerol 3-phosphate | cytosol | - | 1185660.4.peg.4105 | -
MNXR94333 | Tetradecanoyl-CoA (n-C14:0CoA) + 1-tetradecanoyl-sn-glycerol 3-phosphate => CoA + 1,2-ditetradecanoyl-sn-glycerol 3-phosphate | cytosol | - | 1185660.4.peg.176 or 1185660.4.peg.487 or 1185660.4.peg.502 | -
MNXR94180 | H+ + ADP C10H12N5O10P2 + 1,2-ditetradecanoyl-sn-glycerol 3-phosphate <=> ATP C10H12N5O13P3 + MNXM2902 | cytosol | - | 1185660.4.peg.885 | -
MNXR28662 | Glycerol 3-phosphate + MNXM5741 => CoA + MNXM9620 | cytosol | - | 1185660.4.peg.4105 | -
MNXR28671 | MNXM5741 + MNXM9620 => H+ + CoA + MNXM6580 | cytosol | - | 1185660.4.peg.487 or 1185660.4.peg.176 or 1185660.4.peg.502 | -
MNXR28663 | Glycerol 3-phosphate + MNXM5742 => CoA + MNXM9603 | cytosol | - | 1185660.4.peg.4105 | -
MNXR28672 | MNXM5742 + MNXM9603 => H+ + CoA + MNXM6573 | cytosol | - | 1185660.4.peg.487 or 1185660.4.peg.176 or 1185660.4.peg.502 | -
MNXR28664 | Glycerol 3-phosphate + MNXM5743 => CoA + MNXM9623 | cytosol | - | 1185660.4.peg.4105 | -
MNXR28673 | MNXM5743 + MNXM9623 => H+ + CoA + MNXM6583 | cytosol | - | 1185660.4.peg.502 or 1185660.4.peg.176 or 1185660.4.peg.487 | -
MNXR28665 | Glycerol 3-phosphate + MNXM5744 => CoA + MNXM9622 | cytosol | - | 1185660.4.peg.4105 | -
MNXR28674 | MNXM5744 + MNXM9622 => H+ + CoA + MNXM6582 | cytosol | - | 1185660.4.peg.502 or 1185660.4.peg.487 or 1185660.4.peg.176 | -
MNXR28666 | Glycerol 3-phosphate + MNXM5745 => CoA + MNXM9604 | cytosol | - | 1185660.4.peg.4105 | -
MNXR28675 | MNXM5745 + MNXM9604 => H+ + CoA + MNXM6574 | cytosol | - | 1185660.4.peg.502 or 1185660.4.peg.487 or 1185660.4.peg.176 | -
MNXR28667 | Glycerol 3-phosphate + MNXM5746 => CoA + MNXM9621 | cytosol | - | 1185660.4.peg.4105 | -
MNXR28676 | MNXM5746 + MNXM9621 => H+ + CoA + MNXM6581 | cytosol | - | 1185660.4.peg.502 or 1185660.4.peg.487 or 1185660.4.peg.176 | -
MNXR28717 | CMP C9H12N3O8P + MNXM11358 <=> Glycerol 3-phosphate + MNXM8377 | cytosol | - | 1185660.4.peg.496 or 1185660.4.peg.2313 | -
MNXR28684 | L-Serine + MNXM8377 => 2 H+ + CMP C9H12N3O8P + MNXM11359 | cytosol | - | 1185660.4.peg.3482 or 1185660.4.peg.2356 | -
MNXR28690 | 2 H+ + MNXM11359 <=> CO2 + MNXM7294 | cytosol | - | 1185660.4.peg.2635 | -
MNXR28718 | CMP C9H12N3O8P + MNXM11398 <=> Glycerol 3-phosphate + MNXM8382 | cytosol | - | 1185660.4.peg.496 or 1185660.4.peg.2313 | -
MNXR28685 | L-Serine + MNXM8382 => 2 H+ + CMP C9H12N3O8P + MNXM11399 | cytosol | - | 1185660.4.peg.2356 or 1185660.4.peg.3482 | -
MNXR28691 | 2 H+ + MNXM11399 <=> CO2 + MNXM7308 | cytosol | - | 1185660.4.peg.2635 | -
MNXR28719 | CMP C9H12N3O8P + MNXM11396 <=> Glycerol 3-phosphate + MNXM8381 | cytosol | - | 1185660.4.peg.496 or 1185660.4.peg.2313 | -
MNXR28686 | L-Serine + MNXM8381 => 2 H+ + CMP C9H12N3O8P + MNXM11397 | cytosol | - | 1185660.4.peg.2356 or 1185660.4.peg.3482 | -
MNXR28692 | 2 H+ + MNXM11397 <=> CO2 + MNXM7307 | cytosol | - | 1185660.4.peg.2635 | -
MNXR28720 | CMP C9H12N3O8P + MNXM11360 <=> Glycerol 3-phosphate + MNXM8378 | cytosol | - | 1185660.4.peg.2313 or 1185660.4.peg.496 | -
MNXR28687 | L-Serine + MNXM8378 => 2 H+ + CMP C9H12N3O8P + MNXM11361 | cytosol | - | 1185660.4.peg.3482 or 1185660.4.peg.2356 | -
MNXR28693 | 2 H+ + MNXM11361 <=> CO2 + MNXM7295 | cytosol | - | 1185660.4.peg.2635 | -
MNXR28721 | CMP C9H12N3O8P + MNXM11394 <=> Glycerol 3-phosphate + MNXM8380 | cytosol | - | 1185660.4.peg.2313 or 1185660.4.peg.496 | -
MNXR28688 | L-Serine + MNXM8380 => 2 H+ + CMP C9H12N3O8P + MNXM11395 | cytosol | - | 1185660.4.peg.3482 or 1185660.4.peg.2356 | -
MNXR28694 | 2 H+ + MNXM11395 <=> CO2 + MNXM7306 | cytosol | - | 1185660.4.peg.2635 | -
MNXR69693 | CMP C9H12N3O8P + MNXM91691 <=> CDP-1,2-ditetradecanoylglycerol + Glycerol 3-phosphate | cytosol | - | 1185660.4.peg.2313 or 1185660.4.peg.496 | -
MNXR69813 | L-Serine + CDP-1,2-ditetradecanoylglycerol => 2 H+ + CMP C9H12N3O8P + MNXM92581 | cytosol | - | 1185660.4.peg.2356 or 1185660.4.peg.3482 | -
MNXR69802 | CO2 + MNXM2859 <=> 2 H+ + MNXM92581 | cytosol | - | 1185660.4.peg.2635 | -
MNXR69694 | CMP C9H12N3O8P + MNXM91690 <=> CDP-1,2-ditetradec-7-enoylglycerol + Glycerol 3-phosphate | cytosol | - | 1185660.4.peg.496 or 1185660.4.peg.2313 | -
MNXR69814 | L-Serine + CDP-1,2-ditetradec-7-enoylglycerol => 2 H+ + CMP C9H12N3O8P + MNXM92580 | cytosol | - | 1185660.4.peg.3482 or 1185660.4.peg.2356 | -
MNXR94266 | CO2 + MNXM146608 <=> 2 H+ + MNXM92580 | cytosol | - | 1185660.4.peg.2635 | -
MNXR8219 | cmp_nate + MNXM3907 <=> CMP C9H12N3O8P + MNXM4462 | cytosol | - | 1185660.4.peg.3117 or 1185660.4.peg.2670 | -
MNXR85248 | cmp_nate + MNXM145618 <=> 2 H+ + CMP C9H12N3O8P + MNXM5051 | cytosol | - | 1185660.4.peg.3117 or 1185660.4.peg.2670 | -
MNXR85267 | H+ + cmp_nate + MNXM1225 <=> CMP C9H12N3O8P + MNXM44096 | cytosol | - | 1185660.4.peg.3117 or 1185660.4.peg.2670 | -
MNXR85310 | 2 H+ + H2O + MNXM2348 <=> N-Acetylneuraminate + MNXM44096 | cytosol | - | 1185660.4.peg.1308 or 1185660.4.peg.1420 or 1185660.4.peg.3662 | -
MNXR85082 | H2O + MNXM145618 <=> H+ + MNXM269 + N-Acetylneuraminate | cytosol | - | 1185660.4.peg.3662 or 1185660.4.peg.1420 or 1185660.4.peg.1308 | -
MNXR79615 | Beta D-Galactose + MNXM2004 <=> H2O + MNXM269 | cytosol | - | 1185660.4.peg.1531 or 1185660.4.peg.4091 or 1185660.4.peg.1532 or 1185660.4.peg.1812 or 1185660.4.peg.2807 | -
MNXR85159 | H2O + MNXM147517 <=> N-Acetylneuraminate + MNXM545 | cytosol | - | 1185660.4.peg.1420 or 1185660.4.peg.1308 or 1185660.4.peg.3662 | -
MNXR85268 | N-Acetylneuraminate + MNXM1225 <=> H2O + MNXM2140 | cytosol | - | 1185660.4.peg.1420 or 1185660.4.peg.1308 or 1185660.4.peg.3662 | -
MNXR85270 | cmp_nate + MNXM2140 <=> H+ + CMP C9H12N3O8P + MNXM2348 | cytosol | - | 1185660.4.peg.3117 or 1185660.4.peg.2670 | -
MNXR85308 | N-Acetylneuraminate + MNXM2348 <=> H2O + MNXM3909 | cytosol | - | 1185660.4.peg.1420 or 1185660.4.peg.1308 or 1185660.4.peg.3662 | -
MNXR85306 | cmp_nate + MNXM5618 <=> H+ + CMP C9H12N3O8P + MNXM3909 | cytosol | - | 1185660.4.peg.2670 or 1185660.4.peg.3117 | -
MNXR94061 | cmp_nate + MNXM7555 <=> H+ + CMP C9H12N3O8P + MNXM44103 | cytosol | - | 1185660.4.peg.2670 or 1185660.4.peg.3117 | -
MNXR94063 | N-Acetylneuraminate + MNXM63441 <=> H2O + MNXM7555 | cytosol | - | 1185660.4.peg.1308 or 1185660.4.peg.1420 or 1185660.4.peg.3662 | -
MNXR69337 | H+ + Glycerol 3-phosphate + MNXM65309 <=> H2O + 1-octadec-11-enoyl-sn-glycerol 3-phosphate | cytosol | - | 1185660.4.peg.477 | -
MNXR69749 | H2O + 1,2-dioctadec-11-enoyl-sn-glycerol 3-phosphate <=> 1-octadec-11-enoyl-sn-glycerol 3-phosphate + MNXM65309 | cytosol | - | 1185660.4.peg.1329 | -
MNXR69346 | H2O + MNXM6608 <=> Glycerophosphoglycerol + MNXM65309 | cytosol | - | 1185660.4.peg.477 | -
MNXR69352 | H+ + Glycerol 3-phosphate + MNXM65309 <=> H2O + 2-octadec-11-enoyl-sn-glycerol 3-phosphate | cytosol | - | 1185660.4.peg.477 | -
MNXR69727 | H2O + 1,2-dioctadec-11-enoyl-sn-glycerol 3-phosphate <=> MNXM65309 + 2-octadec-11-enoyl-sn-glycerol 3-phosphate | cytosol | - | 1185660.4.peg.1329 | -
MNXR69763 | H2O + Phosphatidylglycerol (dioctadec-11-enoyl, n-C18:1) <=> MNXM65309 + MNXM6608 | cytosol | - | 1185660.4.peg.1329 | -
MNXR80383 | H2O + MNXM114214 <=> Sn-Glycero-3-phosphoethanolamine + MNXM65309 | cytosol | - | 1185660.4.peg.477 | -
MNXR80406 | MNXM65309 + MNXM114214 <=> H2O + Phosphatidylethanolamine (dioctadec-11-enoyl, n-C18:1) | cytosol | - | 1185660.4.peg.1329 | -
MNXR94248 | MNXM65309 + MNXM146496 <=> H2O + Phosphatidylethanolamine (dioctadec-11-enoyl, n-C18:1) | cytosol | - | 1185660.4.peg.1329 | -
MNXR94220 | H2O + MNXM146496 <=> Sn-Glycero-3-phosphoethanolamine + MNXM65309 | cytosol | - | 1185660.4.peg.477 | -
MNXR94227 | H2O + MNXM146500 <=> Glycerophosphoglycerol + MNXM65309 | cytosol | - | 1185660.4.peg.477 | -
MNXR94255 | MNXM65309 + MNXM146500 <=> H2O + Phosphatidylglycerol (dioctadec-11-enoyl, n-C18:1) | cytosol | - | 1185660.4.peg.1329 | -
rxn09448_c0: fatty-acid--CoA ligase (octadecenoate) | ATP C10H12N5O13P3 + CoA + MNXM65309 => Diphosphate + AMP C10H12N5O7P + Octadecenoyl-CoA (n-C18:1CoA) | cytosol | - | 1185660.4.peg.3392 or 1185660.4.peg.1922 | -
MNXR94197 | H2O + MNXM147673 <=> H+ + Glycerophosphoglycerol + Dodecanoate (n-C12:0) | cytosol | - | 1185660.4.peg.477 | -
MNXR94194 | H2O + MNXM147670 <=> H+ + Sn-Glycero-3-phosphoethanolamine + Dodecanoate (n-C12:0) | cytosol | - | 1185660.4.peg.477 | -
MNXR94217 | H2O + MNXM146494 <=> H+ + Sn-Glycero-3-phosphoethanolamine + Dodecanoate (n-C12:0) | cytosol | - | 1185660.4.peg.477 | -
MNXR94221 | H2O + MNXM146498 <=> H+ + Glycerophosphoglycerol + Dodecanoate (n-C12:0) | cytosol | - | 1185660.4.peg.477 | -
MNXR94245 | H+ + Dodecanoate (n-C12:0) + MNXM146494 <=> H2O + Phosphatidylethanolamine (didodecanoyl, n-C12:0) | cytosol | - | 1185660.4.peg.1329 | -
MNXR94256 | H+ + Dodecanoate (n-C12:0) + MNXM147670 <=> H2O + Phosphatidylethanolamine (didodecanoyl, n-C12:0) | cytosol | - | 1185660.4.peg.1329 | -
MNXR94249 | H+ + Dodecanoate (n-C12:0) + MNXM146498 <=> H2O + Phosphatidylglycerol (didodecanoyl, n-C12:0) | cytosol | - | 1185660.4.peg.1329 | -
MNXR94260 | H+ + Dodecanoate (n-C12:0) + MNXM147673 <=> H2O + Phosphatidylglycerol (didodecanoyl, n-C12:0) | cytosol | - | 1185660.4.peg.1329 | -
MNXR94198 | H2O + MNXM147678 <=> H+ + Tetradecanoate (n-C14:0) + Glycerophosphoglycerol | cytosol | - | 1185660.4.peg.477 | -
MNXR94199 | H2O + MNXM147677 <=> Glycerophosphoglycerol + Tetradecenoate (n-C14:1) | cytosol | - | 1185660.4.peg.477 | -
MNXR94200 | H+ + Hexadecanoate (n-C16:0) + Glycerophosphoglycerol <=> H2O + MNXM147675 | cytosol | - | 1185660.4.peg.477 | -
MNXR94263 | H+ + Hexadecanoate (n-C16:0) + MNXM147675 <=> H2O + Phosphatidylglycerol (dihexadecanoyl, n-C16:0) | cytosol | - | 1185660.4.peg.1329 | -
MNXR80553 | 2 Phosphatidylglycerol (dihexadecanoyl, n-C16:0) <=> Glycerol + MNXM6370 | cytosol | - | 1185660.4.peg.4257 or 1185660.4.peg.4173 or 1185660.4.peg.9 or 1185660.4.peg.3980 | -
MNXR80555 | Glycerol + MNXM6440 <=> 2 Phosphatidylglycerol (dioctadecanoyl, n-C18:0) | cytosol | - | 1185660.4.peg.9 or 1185660.4.peg.3980 or 1185660.4.peg.4173 or 1185660.4.peg.4257 | -
MNXR94254 | H+ + Octadecanoate (n-C18:0) + MNXM146501 <=> H2O + Phosphatidylglycerol (dioctadecanoyl, n-C18:0) | cytosol | - | 1185660.4.peg.1329 | -
MNXR94265 | H+ + Octadecanoate (n-C18:0) + MNXM147676 <=> H2O + Phosphatidylglycerol (dioctadecanoyl, n-C18:0) | cytosol | - | 1185660.4.peg.1329 | -
MNXR80556 | 2 MNXM5129 <=> Glycerol + MNXM6297 | cytosol | - | 1185660.4.peg.3980 or 1185660.4.peg.9 or 1185660.4.peg.4173 or 1185660.4.peg.4257 | -
MNXR80557 | 2 MNXM5124 <=> Glycerol + MNXM6175 | cytosol | - | 1185660.4.peg.9 or 1185660.4.peg.3980 or 1185660.4.peg.4257 or 1185660.4.peg.4173 | -
MNXR80558 | Glycerol + MNXM18772 <=> 2 MNXM5132 | cytosol | - | 1185660.4.peg.4173 or 1185660.4.peg.4257 or 1185660.4.peg.9 or 1185660.4.peg.3980 | -
MNXR80559 | 2 MNXM5131 <=> Glycerol + MNXM6301 | cytosol | - | 1185660.4.peg.3980 or 1185660.4.peg.9 or 1185660.4.peg.4173 or 1185660.4.peg.4257 | -
MNXR80560 | 2 MNXM5125 <=> Glycerol + MNXM6176 | cytosol | - | 1185660.4.peg.4257 or 1185660.4.peg.4173 or 1185660.4.peg.3980 or 1185660.4.peg.9 | -
MNXR80561 | 2 MNXM5130 <=> Glycerol + MNXM6298 | cytosol | - | 1185660.4.peg.9 or 1185660.4.peg.3980 or 1185660.4.peg.4257 or 1185660.4.peg.4173 | -
MNXR94338 | 2 MNXM145672 <=> Glycerol + MNXM6335 | cytosol | - | 1185660.4.peg.4257 or 1185660.4.peg.4173 or 1185660.4.peg.3980 or 1185660.4.peg.9 | -
MNXR94252 | H+ + Hexadecanoate (n-C16:0) + MNXM146342 <=> H2O + Phosphatidylglycerol (dihexadecanoyl, n-C16:0) | cytosol | - | 1185660.4.peg.1329 | -
MNXR94201 | H2O + MNXM147674 <=> Glycerophosphoglycerol + MNXM56352 | cytosol | - | 1185660.4.peg.477 | -
MNXR80370 | 3 H+ + ATP C10H12N5O13P3 + CoA + MNXM56352 => Diphosphate + AMP C10H12N5O7P + Hexadecenoyl-CoA (n-C16:1CoA) | cytosol | - | 1185660.4.peg.1922 or 1185660.4.peg.3392 | -
MNXR80380 | H+ + Glycerol 3-phosphate + MNXM56352 <=> H2O + 1-hexadec-9-enoyl-sn-glycerol 3-phosphate | cytosol | - | 1185660.4.peg.477 | -
MNXR80403 | H2O + 1,2-dihexadec-9-enoyl-sn-glycerol 3-phosphate <=> 1-hexadec-9-enoyl-sn-glycerol 3-phosphate + MNXM56352 | cytosol | - | 1185660.4.peg.1329 | -
MNXR80385 | H+ + Glycerol 3-phosphate + MNXM56352 <=> H2O + 2-hexadec-9-enoyl-sn-glycerol 3-phosphate | cytosol | - | 1185660.4.peg.477 | -
MNXR80400 | H2O + 1,2-dihexadec-9-enoyl-sn-glycerol 3-phosphate <=> MNXM56352 + 2-hexadec-9-enoyl-sn-glycerol 3-phosphate | cytosol | - | 1185660.4.peg.1329 | -
MNXR94196 | H2O + MNXM147671 <=> Sn-Glycero-3-phosphoethanolamine + MNXM56352 | cytosol | - | 1185660.4.peg.477 | -
MNXR94219 | H2O + MNXM146495 <=> Sn-Glycero-3-phosphoethanolamine + MNXM56352 | cytosol | - | 1185660.4.peg.477 | -
MNXR94225 | H2O + MNXM146499 <=> Glycerophosphoglycerol + MNXM56352 | cytosol | - | 1185660.4.peg.477 | -
MNXR94247 | MNXM56352 + MNXM146495 <=> H2O + Phosphatidylethanolamine (dihexadec-9enoyl, n-C16:1) | cytosol | - | 1185660.4.peg.1329 | -
MNXR94259 | MNXM56352 + MNXM147671 <=> H2O + Phosphatidylethanolamine (dihexadec-9enoyl, n-C16:1) | cytosol | - | 1185660.4.peg.1329 | -
MNXR94253 | MNXM56352 + MNXM146499 <=> H2O + Phosphatidylglycerol (dihexadec-9-enoyl, n-C16:1) | cytosol | - | 1185660.4.peg.1329 | -
MNXR94264 | MNXM56352 + MNXM147674 <=> H2O + Phosphatidylglycerol (dihexadec-9-enoyl, n-C16:1) | cytosol | - | 1185660.4.peg.1329 | -
MNXR94202 | H2O + MNXM147676 <=> H+ + Octadecanoate (n-C18:0) + Glycerophosphoglycerol | cytosol | - | 1185660.4.peg.477 | -
MNXR94222 | H2O + MNXM146503 <=> H+ + Tetradecanoate (n-C14:0) + Glycerophosphoglycerol | cytosol | - | 1185660.4.peg.477 | -
MNXR94224 | H+ + Hexadecanoate (n-C16:0) + Glycerophosphoglycerol <=> H2O + MNXM146342 | cytosol | - | 1185660.4.peg.477 | -
MNXR94226 | H2O + MNXM146501 <=> H+ + Octadecanoate (n-C18:0) + Glycerophosphoglycerol | cytosol | - | 1185660.4.peg.477 | -
MNXR80405 | 3 H+ + Octadecanoate (n-C18:0) + MNXM114214 <=> H2O + Phosphatidylethanolamine (dioctadecanoyl, n-C18:0) | cytosol | - | 1185660.4.peg.1329 | -
MNXR3277 | H+ + Tetradecanoate (n-C14:0) + Sn-Glycero-3-phosphoethanolamine <=> H2O + MNXM6598 | cytosol | - | 1185660.4.peg.477 | -
MNXR4335 | H+ + Tetradecanoate (n-C14:0) + MNXM6598 <=> H2O + MNXM2859 | cytosol | - | 1185660.4.peg.1329 | -
MNXR4313 | H+ + Tetradecanoate (n-C14:0) + MNXM3446 <=> H2O + MNXM2859 | cytosol | - | 1185660.4.peg.1329 | -
MNXR3312 | H+ + Tetradecanoate (n-C14:0) + Sn-Glycero-3-phosphoethanolamine <=> H2O + MNXM3446 | cytosol | - | 1185660.4.peg.477 | -
MNXR94250 | H2O + MNXM145672 <=> H+ + Tetradecanoate (n-C14:0) + MNXM146503 | cytosol | - | 1185660.4.peg.1329 | -
MNXR94261 | H2O + MNXM145672 <=> H+ + Tetradecanoate (n-C14:0) + MNXM147678 | cytosol | - | 1185660.4.peg.1329 | -
MNXR3279 | H+ + Hexadecanoate (n-C16:0) + Sn-Glycero-3-phosphoethanolamine <=> H2O + MNXM6600 | cytosol | - | 1185660.4.peg.477 | -
MNXR94258 | H+ + Hexadecanoate (n-C16:0) + MNXM6600 <=> H2O + Phosphatidylethanolamine (dihexadecanoyl, n-C16:0) | cytosol | - | 1185660.4.peg.1329 | -
MNXR94195 | H2O + MNXM147672 <=> Sn-Glycero-3-phosphoethanolamine + Tetradecenoate (n-C14:1) | cytosol | - | 1185660.4.peg.477 | -
MNXR92341 | Stearoyl-CoA (n-C18:0CoA) + Glycerol 3-phosphate => CoA + 1-octadecanoyl-sn-glycerol 3-phosphate | cytosol | - | 1185660.4.peg.4105 | -
MNXR94334 | 1-octadecanoyl-sn-glycerol 3-phosphate + Stearoyl-CoA (n-C18:0CoA) => CoA + 1,2-dioctadecanoyl-sn-glycerol 3-phosphate | cytosol | - | 1185660.4.peg.502 or 1185660.4.peg.487 or 1185660.4.peg.176 | -
MNXR94183 | ATP C10H12N5O13P3 + MNXM146748 <=> H+ + ADP C10H12N5O10P2 + 1,2-dioctadecanoyl-sn-glycerol 3-phosphate | cytosol | - | 1185660.4.peg.885 | -
MNXR15510 | Glycine + MNXM1183 <=> H2O + Glycochenodeoxycholate | cytosol | - | 1185660.4.peg.1822 or 1185660.4.peg.2057 or 1185660.4.peg.3651 | -
MNXR2832 | ATP C10H12N5O13P3 + Glycine + Gamma-L-Glutamyl-L-cysteine => H+ + ADP C10H12N5O10P2 + Phosphate + MNXM57 | cytosol | - | 1185660.4.peg.2826 | -
MNXR2826 | H+ + NADPH + Oxidized glutathione <=> NADP+ + 2 MNXM57 | cytosol | - | 1185660.4.peg.2659 | -
MNXR31648 | H2O + MNXM57 <=> L-Glutamate + Cys Gly C5H10N2O3S | cytosol | - | 1185660.4.peg.302 or 1185660.4.peg.3279 or 1185660.4.peg.2166 | -
AOOA | L-Glutamate + 3-(Imidazol-4-yl)-2-oxopropyl phosphate <=> 2-Oxoglutarate + L-Histidinol phosphate | cytosol | - | unknown gene and 1185660.4.peg.1874 | -
MNXR32524 | L-Glutamate + 2-Hydroxy-3-(4-hydroxyphenyl)propenoate <=> 2-Oxoglutarate + L-Tyrosine | cytosol | - | (1185660.4.peg.3324 or 1185660.4.peg.655) or (1185660.4.peg.1874 and unknown gene) | -
MNXR33771 | 2-Oxoglutarate + 4-Hydroxy-L-glutamate <=> L-Glutamate + 4 Hydroxy 2 oxoglutarate C5H4O6 | cytosol | - | 1185660.4.peg.3324 or 1185660.4.peg.655 | -
MNXR33807 | ATP C10H12N5O13P3 + L-Glutamate <=> ADP C10H12N5O10P2 + MNXM4027 | cytosol | - | 1185660.4.peg.3372 | -
MNXR63973 | L-Glutamate + Glycine <=> H2O + MNXM55454 | cytosol | - | (1185660.4.peg.3572 or 1185660.4.peg.1672) or 1185660.4.peg.3472 or 1185660.4.peg.3347 or 1185660.4.peg.231 or 1185660.4.peg.3858 or 1185660.4.peg.231 | -
MNXR74185 | L-Glutamate + MNXM1014 <=> H2O + MNXM11629 | cytosol | - | 1185660.4.peg.3279 or 1185660.4.peg.302 or 1185660.4.peg.2166 | -
MNXR79548 | L-Glutamate + MNXM114147 <=> 2-Oxoglutarate + L-Isoleucine | cytosol | - | 1185660.4.peg.953 | -
MNXR70375 | H+ + Thiamine diphosphate + 2-Oxoglutarate => CO2 + MNXM3480 | cytosol | - | 1185660.4.peg.1389 | -
MNXR79613 | Lipoamide C8H15NOS2 + MNXM3480 <=> Thiamine diphosphate + S Succinyldihydrolipoamide C12H20NO4S2 | cytosol | - | 1185660.4.peg.1389 | -
MNXR80306 | Lipoamide C8H15NOS2 + 2-Methyl-1-hydroxypropyl-ThPP <=> H+ + Thiamine diphosphate + MNXM5034 | cytosol | - | 1185660.4.peg.414 and 1185660.4.peg.415 | -
MNXR79575 | Isobutyryl-CoA + Dihydrolipoamide C8H17NOS2 <=> 2 H+ + CoA + MNXM5034 | cytosol | - | 1185660.4.peg.412 | -
MNXR80308 | H+ + Thiamine diphosphate + MNXM114147 => CO2 + 2-Methyl-1-hydroxybutyl-ThPP | cytosol | - | 1185660.4.peg.415 and 1185660.4.peg.414 | -
MNXR80309 | Lipoamide C8H15NOS2 + 2-Methyl-1-hydroxybutyl-ThPP <=> H+ + Thiamine diphosphate + MNXM5588 | cytosol | - | 1185660.4.peg.415 and 1185660.4.peg.414 | -
MNXR80058 | 2-Methylbutanoyl-CoA + Dihydrolipoamide C8H17NOS2 <=> H+ + CoA + MNXM5588 | cytosol | - | 1185660.4.peg.412 | -